One subsystem of AGORA2 Streptococcus mitis ATCC 6249, a genome-scale metabolic model of Streptococcus mitis ATCC 6249, version 2.01: 23 reactions and 16 genes.

1. alcophosphamide:NAD+ oxidoreductase
   Aldophosphamide + proton + Nicotinamide adenine dinucleotide - reduced <-> Alcophosphamide + Nicotinamide adenine dinucleotide  (cytosol)
   Genes: HMPREF8571_RS10710 or HMPREF8571_RS08575

2. 2-carboxybenzaldehyde dehydrogenase
   Water + Nicotinamide adenine dinucleotide + o-Formylbenzoic acid <-> 2 proton + Nicotinamide adenine dinucleotide - reduced + Phthalate  (cytosol)
   Genes: WP_000542459.1 or HMPREF8571_RS07015

3. cis-3-Chloro-2-propene-1-ol:NAD+ oxidoreductase
   cis-3-Chloro-2-propene-1-ol + Nicotinamide adenine dinucleotide <-> cis-3-Chloroallyl aldehyde + proton + Nicotinamide adenine dinucleotide - reduced  (cytosol)
   Genes: HMPREF8571_RS10710 or HMPREF8571_RS08575

4. Cyromazine hydrolase
   Cyclopropylmelamine + Water + proton <-> N-Cyclopropylammeline + Ammonium  (cytosol)
   Genes: HMPREF8571_RS05510

5. N-Cyclopropylammeline Hydrolase
   N-Cyclopropylammeline + Water + proton <-> N-Cyclopropylammelide + Ammonium  (cytosol)
   Genes: HMPREF8571_RS05510

6. N-Cyclopropylammelide Hydrolase
   N-Cyclopropylammelide + Water + proton <-> Cyanuric acid + Cyclopropylamine  (cytosol)
   Genes: HMPREF8571_RS05510

7. Dichloromethane chloride-lyase (chloride-hydrolysing)
   Dichloromethane + Water <-> 2 Hydrochloric Acid + formaldehyde  (cytosol)
   Genes: WP_000811125.1 or HMPREF8571_RS07475

8. formaldehyde:NAD+ oxidoreductase (mycothiol-formylating)
   formaldehyde + Mycothiol + Nicotinamide adenine dinucleotide <-> proton + Nicotinamide adenine dinucleotide - reduced + S-Formylmycothiol  (cytosol)
   Genes: WP_000542459.1 or HMPREF8571_RS07015

9. 5-deoxy-5-fluorocytidine aminohydrolase
   5-Deoxy-5-fluorocytidine + Water + proton <-> 5-Deoxy-5-fluorouridine + Ammonium  (cytosol)
   Genes: HMPREF8571_RS05630

10. 5-fluorouridine monophosphate:diphosphate phospho-alpha-D-ribosyl-transferase
   5-Fluorouracil + proton + 5-Phospho-alpha-D-ribose 1-diphosphate <-> 5-Fluorouridine monophosphate + Diphosphate  (cytosol)
   Genes: HMPREF8571_RS02180 or WP_000220660.1 or WP_000995713.1

11. Trichloroethanol:NAD+ Oxidoreductase, EC 1.1.1.1
   Chloral Hydrate + proton + Nicotinamide adenine dinucleotide - reduced -> Trichloroethanol + Water + Nicotinamide adenine dinucleotide  (cytosol)
   Genes: HMPREF8571_RS10710 or HMPREF8571_RS08575

12. 4-Hydroxymethylsalicylaldehyde: NAD+ Oxidoreductase
   2-Hydroxy-4-hydroxymethyl-benzaldehyde + Water + Nicotinamide adenine dinucleotide <-> 4-Hydroxymethylsalicylate + 2 proton + Nicotinamide adenine dinucleotide - reduced  (cytosol)
   Genes: HMPREF8571_RS07015 or WP_000542459.1

13. 1-Hydroxy-2-naphthaldehyde: NAD+ Oxidoreductase
   1-Hydroxy-2-naphthaldehyde + Water + Nicotinamide adenine dinucleotide <-> 1-Hydroxy-2-naphthoate + 2 proton + Nicotinamide adenine dinucleotide - reduced  (cytosol)
   Genes: WP_000542459.1 or HMPREF8571_RS07015

14. 4-hydroxy-5-phenyltetrahydro-1,3-oxazin-2-one:NAD+ oxidoreductase
   4-Hydroxy-5-phenyltetrahydro-1,3-oxazin-2-one + Nicotinamide adenine dinucleotide <-> 5-Phenyl-1,3-oxazinane-2,4-dione + proton + Nicotinamide adenine dinucleotide - reduced  (cytosol)
   Genes: HMPREF8571_RS08575 or HMPREF8571_RS10710

15. ATP:5-methyldeoxycytidine-5-phosphate phosphotransferase
   ATP + Deoxy-5-methylcytidylate <-> 5-Methyldeoxycytidine diphosphate + ADP  (cytosol)
   Genes: WP_000002989.1

16. 3-Methylsalicylaldehyde: NAD+ Oxidoreductase
   Water + 2-Hydroxy-3-methylbenzaldehyde + Nicotinamide adenine dinucleotide <-> 3-Methylsalicylate + 2 proton + Nicotinamide adenine dinucleotide - reduced  (cytosol)
   Genes: HMPREF8571_RS07015 or WP_000542459.1

17. 1-Naphthaldehyde: NAD+ Oxidoreductase
   1-Naphthaldehyde + Water + Nicotinamide adenine dinucleotide <-> alpha-Naphthoic acid + 2 proton + Nicotinamide adenine dinucleotide - reduced  (cytosol)
   Genes: WP_000542459.1 or HMPREF8571_RS07015

18. 2-Naphthaldehyde: NAD+ Oxidoreductase
   2-Naphthaldehyde + Water + Nicotinamide adenine dinucleotide <-> beta-Naphthoic acid + 2 proton + Nicotinamide adenine dinucleotide - reduced  (cytosol)
   Genes: HMPREF8571_RS07015 or WP_000542459.1

19. 2-phenyl-1,3-propanediol monocarbamate:NAD+ oxidoreductase
   2-Phenyl-1,3-propanediol monocarbamate + Nicotinamide adenine dinucleotide <-> 3-Carbamoyl-2-phenylpropionaldehyde + proton + Nicotinamide adenine dinucleotide - reduced  (cytosol)
   Genes: HMPREF8571_RS08575 or HMPREF8571_RS10710

20. Triacetolactone lactonohydrolase
   Water + Triacetate lactone <-> Triacetate  (cytosol)
   Genes: HMPREF8571_RS09250

21. trans-3-Chloro-2-propene-1-ol:NAD+ oxidoreductase
   Nicotinamide adenine dinucleotide + trans-3-Chloro-2-propene-1-ol <-> proton + Nicotinamide adenine dinucleotide - reduced + trans-3-Chloroallyl aldehyde  (cytosol)
   Genes: HMPREF8571_RS08575 or HMPREF8571_RS10710

22. 6-thioinosine 5-monophosphate:NAD+ oxidoreductase
   6-Thioinosine 5-monophosphate + Water + Nicotinamide adenine dinucleotide <-> 6-Thioxanthine 5-monophosphate + proton + Nicotinamide adenine dinucleotide - reduced  (cytosol)
   Genes: WP_000073403.1

23. ATP:viomycin O-phosphotransferase
   ATP + Viomycin <-> ADP + proton + O-Phosphoviomycin  (cytosol)
   Genes: HMPREF8571_RS06345 or WP_000301980.1

Subsystem: Xenobiotics metabolism